MapMan bin: RNA biosynthesis > DNA-dependent RNA polymerase complexes > RNA polymerase III complex
Species: Oryza sativa Japonica Group
Database: MapMan bin assignment (MapMan store resource 541)
Identifier: 15.1.3
Parent bin: RNA biosynthesis > DNA-dependent RNA polymerase complexes
Child terms with annotated genes: RNA biosynthesis > DNA-dependent RNA polymerase complexes > RNA polymerase III complex > subunit NRPC1 (1); RNA biosynthesis > DNA-dependent RNA polymerase complexes > RNA polymerase III complex > subunit NRPC3 (1); RNA biosynthesis > DNA-dependent RNA polymerase complexes > RNA polymerase III complex > subunit NRPC4 (1); RNA biosynthesis > DNA-dependent RNA polymerase complexes > RNA polymerase III complex > subunit NRPC5 (2); RNA biosynthesis > DNA-dependent RNA polymerase complexes > RNA polymerase III complex > subunit NRPC7 (1); RNA biosynthesis > DNA-dependent RNA polymerase complexes > RNA polymerase III complex > subunit NRPC11 (2)

RNA biosynthesis > DNA-dependent RNA polymerase complexes > RNA polymerase III complex > subunit NRPC1 (1):
LOC4336254

RNA biosynthesis > DNA-dependent RNA polymerase complexes > RNA polymerase III complex > subunit NRPC3 (1):
- LOC4332531 (uncharacterized LOC4332531)

RNA biosynthesis > DNA-dependent RNA polymerase complexes > RNA polymerase III complex > subunit NRPC4 (1):
LOC4352240

RNA biosynthesis > DNA-dependent RNA polymerase complexes > RNA polymerase III complex > subunit NRPC5 (2):
LOC4327549, LOC9270850

RNA biosynthesis > DNA-dependent RNA polymerase complexes > RNA polymerase III complex > subunit NRPC7 (1):
LOC4343220

RNA biosynthesis > DNA-dependent RNA polymerase complexes > RNA polymerase III complex > subunit NRPC11 (2):
- LOC_Os11g11110
- LOC4351715 (uncharacterized LOC4351715)
